Protein lipoylation via endogenous pathway in Pyrobaculum arsenaticum

Class: Protein modification. Proteins placed by automatic annotation (unreviewed entries).

Sub-pathway: protein N(6)-(lipoyl)lysine from octanoyl-[acyl-carrier-protein]
Step 1 of 2: lipoyl(octanoyl) transferase (EC 2.3.1.181). Genes: lipB (HC235_06145, A0A7L4PBP4)
  octanoyl-[ACP] + L-lysyl-[protein] = N(6)-octanoyl-L-lysyl-[protein] + holo-[ACP] + H(+) [RHEA:17665]
Step 2 of 2: lipoyl synthase (EC 2.8.1.8). Genes: lipA (HC235_06140, A0A7L4P999)
  [[Fe-S] cluster scaffold protein carrying a second [4Fe-4S](2+) cluster] + N(6)-octanoyl-L-lysyl-[protein] + 2 oxidized [2Fe-2S]-[ferredoxin] + 2 S-adenosyl-L-methionine + 4 H(+) = [[Fe-S] cluster scaffold protein] + N(6)-[(R)-dihydrolipoyl]-L-lysyl-[protein] + 4 Fe(3+) + 2 hydrogen sulfide + 2 5'-deoxyadenosine + 2 L-methionine + 2 reduced [2Fe-2S]-[ferredoxin] [RHEA:16585]
